One subsystem of EMBL GEMs Chryseobacterium chaponense DSM 23145, a genome-scale metabolic model of Chryseobacterium chaponense DSM 23145: 20 reactions and 25 genes.
The model file names no subsystems; reactions are grouped by the subsystem or pathway that their identifiers have in BiGG, VMH, KEGG or MetaCyc, so a group may be only a fragment of its pathway.

reaction | equation | compartment | EC | gene rule | PMID
Alcohol dehydrogenase (ethanol, NADP) | Ethanol + NADP+ ⇌ Acetaldehyde + H+ + NADPH | cytosol | 1.1.1.1, 1.1.1.184, 1.1.1.2 | WP_076387533.1 or WP_084566420.1 | -
Enolase | D-Glycerate 2-phosphate ⇌ H2O + Phosphoenolpyruvate | cytosol | 4.2.1.11 | WP_076385080.1 | -
Pyruvate kinase | ADP + H+ + Phosphoenolpyruvate → ATP + Pyruvate | cytosol | 2.7.1.40 | WP_076384127.1 or WP_076384133.1 | -
Pyruvate dehydrogenase | CoA + NAD+ + Pyruvate → Acetyl-CoA + CO2 + NADH | cytosol | 2.3.1.12 | WP_076385653.1 and WP_076385655.1 and WP_076387779.1 and WP_076388277.1 | -
Glucose-1-phosphatase | D-Glucose 1-phosphate + H2O → D-Glucose + Phosphate | periplasm | 3.1.3.10 | WP_076387353.1 | -
Glycine-cleavage complex | NAD+ + Dihydrolipolprotein → H+ + NADH + Lipoylprotein | cytosol | 1.8.1.4 | WP_076388277.1 | -
Hexokinase (D-glucose:ATP) | ATP + D-Glucose → ADP + D-Glucose 6-phosphate + H+ | cytosol | 2.7.1.2 | WP_076385523.1 or WP_076386685.1 | -
Glucose-6-phosphate isomerase | D-Glucose 6-phosphate ⇌ D-Fructose 6-phosphate | cytosol | 5.3.1.9 | WP_076386195.1 | -
Phosphofructokinase | ATP + D-Fructose 6-phosphate → ADP + D-Fructose 1,6-bisphosphate + H+ | cytosol | 2.7.1.11 | WP_076387751.1 | -
Fructose-bisphosphate aldolase | D-Fructose 1,6-bisphosphate ⇌ Dihydroxyacetone phosphate + Glyceraldehyde 3-phosphate | cytosol | 4.1.2.13 | WP_076386663.1 | -
Triose-phosphate isomerase | Dihydroxyacetone phosphate ⇌ Glyceraldehyde 3-phosphate | cytosol | 5.3.1.1 | WP_076385549.1 or WP_076386784.1 | -
Glyceraldehyde-3-phosphate dehydrogenase | Glyceraldehyde 3-phosphate + NAD+ + Phosphate ⇌ 3-Phospho-D-glyceroyl phosphate + H+ + NADH | cytosol | 1.2.1.59 | WP_076387749.1 | -
Phosphoglycerate kinase | 3-Phospho-D-glycerate + ATP ⇌ 3-Phospho-D-glyceroyl phosphate + ADP | cytosol | 2.7.2.3 | WP_076386784.1 | -
Fructose-bisphosphatase | D-Fructose 1,6-bisphosphate + H2O → D-Fructose 6-phosphate + Phosphate | cytosol | 3.1.3.11 | WP_076384562.1 | -
Phosphoglycerate mutase | D-Glycerate 2-phosphate ⇌ 3-Phospho-D-glycerate | cytosol | 5.4.2.12 | WP_076385817.1 or WP_076387833.1 | -
1,4-alpha-glucan branching enzyme (glycogen -> bglycogen) | Glycogen → Branching glycogen | cytosol | 2.4.1.18 | WP_084566475.1 | -
Glycogen debranching enzyme (bglycogen -> glycogen) | Branching glycogen → Glycogen | cytosol | 2.4.1.18 | - | -
Glycogen phosphorylase | Glycogen + Phosphate → D-Glucose 1-phosphate | cytosol | - | WP_076388363.1 or WP_084566475.1 | -
Glucose-1-phosphate adenylyltransferase | ATP + D-Glucose 1-phosphate + H+ → ADPglucose + Diphosphate | cytosol | 2.7.7.27 | WP_076387353.1 | -
Glycogen synthase (ADPGlc) | ADPglucose → ADP + Glycogen + H+ | cytosol | 2.4.1.21 | WP_076386389.1 or WP_076386918.1 | -

Subsystem: Glycolysis / Gluconeogenesis